Nucleotide interconversion in Clostridium citroniae WAL 17108
Subsystem of AGORA2 Clostridium citroniae WAL 17108, a genome-scale metabolic model of Clostridium citroniae WAL 17108, version 2.01. It holds 62 reactions and 72 genes.

1. 2,3-Cyclic UMP 3-nucleotidohydrolase (23PDE2), EC 3.1.4.16
   2,3-cyclic UMP(1-) + H2O -> 3-UMP(2-) + H+  (cytosol)
   Genes: g.27477.CDS.5295 or g.27477.CDS.4730

2. 2,3-Cyclic CMP 3-nucleotidohydrolase (23PDE4), EC 3.1.4.16
   2,3-Cyclic CMP + H2O -> 3-cmp + H+  (cytosol)
   Genes: g.27477.CDS.4730 or g.27477.CDS.5295

3. 2,3-Cyclic AMP 3-nucleotidohydrolase (23PDE7), EC 3.1.4.16
   2,3-Cyclic AMP + H2O -> 3-AMP(2-) + H+  (cytosol)
   Genes: g.27477.CDS.4730 or g.27477.CDS.5295

4. 2,3-Cyclic GMP 3-nucleotidohydrolase (23PDE9), EC 3.1.4.16
   2,3-Cyclic GMP + H2O -> 3-GMP + H+  (cytosol)
   Genes: g.27477.CDS.4730 or g.27477.CDS.5295

5. deoxycytidine kinase (ADAD), EC 2.7.1.74
   ATP + Deoxycytidine <-> ADP + dCMP + H+  (cytosol)

6. Cytidylate Kinase (dCMP) (CYTK2), EC 2.7.4.13, 2.7.4.14, 2.7.4.25
   ATP + dCMP <-> ADP + dCDP  (cytosol)
   Genes: g.27477.CDS.4159 or g.27477.CDS.405 or g.27477.CDS.3369 or g.27477.CDS.5203 or g.27477.CDS.5336 or g.27477.CDS.890 or g.27477.CDS.2641 or g.27477.CDS.35 or g.27477.CDS.3734 or g.27477.CDS.2423

7. adenylate kinase (dCTP) (ADK8)
   AMP + dCTP <-> ADP + dCDP  (cytosol)
   Genes: 742733.3.5362_17.peg

8. Adenylate Kinase (ADK1), EC 2.7.4.3
   AMP + ATP <-> 2 ADP  (cytosol)
   Genes: 742733.3.5362_17.peg

9. adenylate kinase (dTTP) (ADK10)
   AMP + dTTP <-> ADP + dTDP  (cytosol)
   Genes: 742733.3.5362_17.peg

10. Adentylate Kinase (GTP) (ADK3), EC 2.7.4.10, 2.7.4.4
   AMP + GTP <-> ADP + GDP  (cytosol)
   Genes: 742733.3.5362_17.peg

11. ADPribose Diphosphatase (ADPRDP), EC 3.6.1.13
   ADPribose + H2O -> AMP + 2 H+ + alpha-D-Ribose 5-phosphate  (cytosol)
   Genes: g.27477.CDS.3826 or g.27477.CDS.3524 or g.27477.CDS.5671

12. Adenylosuccinate Synthase (ADSS), EC 6.3.4.4
   L-aspartate + GTP + IMP -> N6-(1,2-Dicarboxyethyl)-AMP + GDP + 2 H+ + phosphate  (cytosol)
   Genes: 742733.3.3554.peg

13. 3, 5-Bisphosphate Nucleotidase (BPNT), EC 3.1.3.7, 3.1.3.97
   H2O + adenosine 3,5-bismonophosphate(4-) -> AMP + phosphate  (cytosol)

14. CTP Synthase (NH3) (CTPS1), EC 6.3.4.2
   ATP + Ammonium + UTP -> ADP + CTP + 2 H+ + phosphate  (cytosol)
   Genes: g.27477.CDS.4886 or g.27477.CDS.1366

15. adenylate kinase (CTP) (ADK5)
   AMP + CTP <-> ADP + CDP  (cytosol)
   Genes: 742733.3.5362_17.peg

16. Cytidylate Kinase (CMP) (CYTK1), EC 2.7.4.14, 2.7.4.25
   ATP + CMP <-> ADP + CDP  (cytosol)
   Genes: g.27477.CDS.2641 or g.27477.CDS.2423 or g.27477.CDS.3734 or g.27477.CDS.35 or g.27477.CDS.4159 or g.27477.CDS.890 or g.27477.CDS.5336 or g.27477.CDS.5203 or g.27477.CDS.405 or g.27477.CDS.3369

17. Ribonucleoside-Diphosphate Reductase (CDP) (RNDR3), EC 1.17.4.1
   CDP + Reduced thioredoxin -> dCDP + H2O + Oxidized thioredoxin  (cytosol)
   Genes: g.27477.CDS.4106 or g.27477.CDS.4765

18. ribonucleoside-triphosphate reductase (CTP) (RNTR3), EC 1.17.4.2
   CTP + Reduced thioredoxin -> dCTP + H2O + Oxidized thioredoxin  (cytosol)
   Genes: g.27477.CDS.5425 or g.27477.CDS.4672 or g.27477.CDS.64 or g.27477.CDS.3509

19. ATPcytidine 5-Phosphotransferase (CYTDK1), EC 2.7.1.213, 2.7.1.48
   ATP + Cytidine -> ADP + CMP + H+  (cytosol)
   Genes: g.27477.CDS.756

20. cytidine kinase (GTP) (CYTDK2), EC 2.7.1.213, 2.7.1.48
   Cytidine + GTP -> CMP + GDP + H+  (cytosol)
   Genes: g.27477.CDS.756

21. ITPcytidine 5-phosphotransferase (CYTDK3), EC 2.7.4.14
   Cytidine + ITP(3-) -> CMP + H+ + IDP(3-)  (cytosol)
   Genes: g.27477.CDS.5203 or g.27477.CDS.5336 or g.27477.CDS.405 or g.27477.CDS.3369 or g.27477.CDS.890 or g.27477.CDS.4159 or g.27477.CDS.35 or g.27477.CDS.2423 or g.27477.CDS.3734 or g.27477.CDS.2641

22. UTPcytidine 5-phosphotransferase (CYTDK4), EC 2.7.1.48
   Cytidine + UTP -> CMP + H+ + UDP  (cytosol)
   Genes: g.27477.CDS.756

23. Deoxyguanylate Kinase (dGMP:ATP) (DGK1), EC 2.7.4.12, 2.7.4.13, 2.7.4.8
   ATP + dGMP <-> ADP + dGDP  (cytosol)
   Genes: (g.27477.CDS.3373 or g.27477.CDS.5940 or g.27477.CDS.793) or (g.27477.CDS.793 or g.27477.CDS.5940 or g.27477.CDS.3373)

24. adenylate kinase (dGTP) (ADK9)
   AMP + dGTP <-> ADP + dGDP  (cytosol)
   Genes: 742733.3.5362_17.peg

25. Deoxyuridine Phosphorylase (DURIPP), EC 2.4.2.1, 2.4.2.2, 2.4.2.3, 2.4.2.4
   Deoxyuridine + phosphate <-> 2-Deoxy-D-ribose 1-phosphate + uracil  (cytosol)
   Genes: (g.27477.CDS.5219 or g.27477.CDS.2573 or g.27477.CDS.4706 or g.27477.CDS.3256) or g.27477.CDS.935

26. IMP Dehydrogenase (IMPD), EC 1.1.1.205
   H2O + IMP + NAD+ -> H+ + NADH + Xanthosine 5-phosphate  (cytosol)
   Genes: 742733.3.2232_19.peg or 742733.3.2798_19.peg

27. GMP Synthase (GMPS2), EC 6.3.5.2
   ATP + L-glutamine + H2O + Xanthosine 5-phosphate -> AMP + L-glutamate + GMP + 2 H+ + Diphosphate  (cytosol)
   Genes: 742733.3.3046_17.peg or 742733.3.4544_17.peg

28. Guanylate Kinase (GMP:ATP) (GK1), EC 2.7.4.8
   ATP + GMP <-> ADP + GDP  (cytosol)
   Genes: (g.27477.CDS.793 or g.27477.CDS.5940 or g.27477.CDS.3373) or (g.27477.CDS.3373 or g.27477.CDS.5940 or g.27477.CDS.793)

29. guanylate kinase (GMPdATP) (GK2), EC 2.7.4.8
   dATP + GMP <-> dADP + GDP  (cytosol)
   Genes: g.27477.CDS.3373 or g.27477.CDS.5940 or g.27477.CDS.793

30. adenylate kinase (dATP) (ADK7)
   AMP + dATP <-> ADP + dADP  (cytosol)
   Genes: 742733.3.5362_17.peg

31. ATP:AMP Phosphotransferase Ec:2.7.4.11 (r0345)
   ATP + dAMP(2-) <-> ADP + dADP  (cytosol)
   Genes: g.27477.CDS.5390

32. 5-Nucleotidase (GMP) (NTD9), EC 3.1.3.5
   GMP + H2O -> Guanosine + phosphate  (cytosol)
   Genes: g.27477.CDS.2452

33. Guanosine ribohydrolase (GNNUC), EC 3.2.2.1
   Guanosine + H2O -> Guanine + D-ribose  (cytosol)
   Genes: g.27477.CDS.3138 or g.27477.CDS.1077 or g.27477.CDS.5392 or g.27477.CDS.1552

34. Guanosine Aminohydrolase (r1384), EC 3.5.4.15
   Guanosine + H2O + H+ <-> Ammonium + xanthosine  (cytosol)
   Genes: g.27477.CDS.3612

35. Purine-Nucleoside Phosphorylase (Xanthosine) (PUNP7), EC 2.4.2.-, 2.4.2.1
   phosphate + xanthosine <-> alpha-D-Ribose 1-phosphate + Xanthine  (cytosol)
   Genes: g.27477.CDS.5219 or g.27477.CDS.3256 or g.27477.CDS.4706 or g.27477.CDS.2573

36. Purine-Nucleoside Phosphorylase (Adenosine) (PUNP1), EC 2.4.2.1
   Adenosine + phosphate <-> Adenine + alpha-D-Ribose 1-phosphate  (cytosol)
   Genes: g.27477.CDS.5219 or g.27477.CDS.4706 or g.27477.CDS.2573 or g.27477.CDS.3256

37. adenine deaminase (ADD), EC 3.5.4.2
   Adenine + H2O + H+ -> Hypoxanthine + Ammonium  (cytosol)
   Genes: g.27477.CDS.5225 or g.27477.CDS.2811

38. hypoxanthine dehydrogenase (HXAND), EC 1.17.1.4
   H2O + Hypoxanthine + NAD+ -> H+ + NADH + Xanthine  (cytosol)
   Genes: (g.27477.CDS.1764 or g.27477.CDS.225 or g.27477.CDS.1713 or g.27477.CDS.1971 or g.27477.CDS.1461 or g.27477.CDS.833) or (g.27477.CDS.1677 or g.27477.CDS.125 or g.27477.CDS.1919) or (g.27477.CDS.1268 or g.27477.CDS.971 or g.27477.CDS.1358 or g.27477.CDS.1959 or g.27477.CDS.501)

39. Xanthosine hydrolase (XTSNH), EC 3.2.2.8
   H2O + xanthosine -> D-ribose + Xanthine  (cytosol)
   Genes: g.27477.CDS.1552 or g.27477.CDS.5392 or g.27477.CDS.1077 or g.27477.CDS.3138

40. 5-Nucleotidase (XMP) (NTD10), EC 3.1.3.5
   H2O + Xanthosine 5-phosphate -> phosphate + xanthosine  (cytosol)
   Genes: g.27477.CDS.2452

41. Inosine hydrolase (INSH), EC 3.2.2.8
   H2O + Inosine -> Hypoxanthine + D-ribose  (cytosol)
   Genes: g.27477.CDS.5392 or g.27477.CDS.1552 or g.27477.CDS.3138 or g.27477.CDS.1077

42. 5-Nucleotidase (dAMP) (NTD6), EC 3.1.3.5, 3.1.3.89
   dAMP(2-) + H2O -> 2-deoxyadenosine + phosphate  (cytosol)
   Genes: g.27477.CDS.2452

43. Deoxyadenosine Deaminase (DADA), EC 3.5.4.4
   2-deoxyadenosine + H2O + H+ -> Deoxyinosine + Ammonium  (cytosol)
   Genes: g.27477.CDS.1602

44. 5-Nucleotidase (AMP) (NTD7), EC 3.1.3.5
   AMP + H2O -> Adenosine + phosphate  (cytosol)
   Genes: g.27477.CDS.2452

45. Adenosine Kinase (ADNK1), EC 2.7.1.20, 2.7.1.74
   Adenosine + ATP -> ADP + AMP + H+  (cytosol)
   Genes: g.27477.CDS.5354

46. 5-Nucleotidase (dGMP) (NTD8), EC 3.1.3.5, 3.1.3.89
   dGMP + H2O -> Deoxyguanosine + phosphate  (cytosol)
   Genes: g.27477.CDS.2452

47. guanosine-3,5-bis(diphosphate) 3-diphosphatase (PPGPPDP), EC 3.1.7.2
   H2O + Guanosine 3,5-bis(diphosphate) -> GDP + Diphosphate  (cytosol)
   Genes: g.27477.CDS.2427

48. Ribonucleoside-Diphosphate Reductase (ADP) (RNDR1), EC 1.17.4.1
   ADP + Reduced thioredoxin -> dADP + H2O + Oxidized thioredoxin  (cytosol)
   Genes: g.27477.CDS.4106 or g.27477.CDS.4765

49. Ribonucleoside-Diphosphate Reductase (GDP) (RNDR2), EC 1.17.4.1
   GDP + Reduced thioredoxin -> dGDP + H2O + Oxidized thioredoxin  (cytosol)
   Genes: g.27477.CDS.4106 or g.27477.CDS.4765

50. Ribonucleoside-Diphosphate Reductase (UDP) (RNDR4), EC 1.17.4.1
   Reduced thioredoxin + UDP -> dUDP + H2O + Oxidized thioredoxin  (cytosol)
   Genes: g.27477.CDS.4106 or g.27477.CDS.4765

51. adenylate kinase (dUTP) (ADK11)
   AMP + dUTP <-> ADP + dUDP  (cytosol)
   Genes: 742733.3.5362_17.peg

52. ATP:dUMP Phosphotransferase (URIDK3), EC 3.2.1.18
   ATP + dUMP <-> ADP + dUDP  (cytosol)
   Genes: g.27477.CDS.491 or (g.27477.CDS.793 or g.27477.CDS.5940 or g.27477.CDS.3373)

53. ribonucleoside-triphosphate reductase (ATP) (RNTR1), EC 1.17.4.2
   ATP + Reduced thioredoxin -> dATP + H2O + Oxidized thioredoxin  (cytosol)
   Genes: g.27477.CDS.4672 or g.27477.CDS.3509 or g.27477.CDS.64 or g.27477.CDS.5425

54. ribonucleoside-triphosphate reductase (GTP) (RNTR2), EC 1.17.4.2
   GTP + Reduced thioredoxin -> dGTP + H2O + Oxidized thioredoxin  (cytosol)
   Genes: g.27477.CDS.5425 or g.27477.CDS.3509 or g.27477.CDS.64 or g.27477.CDS.4672

55. Nucleoside triphosphate tripolyhydrolase (NTPTP1), EC 3.1.5.1
   dGTP + H2O -> Deoxyguanosine + triphosphate(5-)  (cytosol)
   Genes: g.27477.CDS.988 or g.27477.CDS.2168

56. adenylate kinase (Inorganic triphosphate) (ADK2), EC 2.7.4.3
   AMP + triphosphate(5-) <-> ADP + Diphosphate  (cytosol)
   Genes: g.27477.CDS.5390

57. ribonucleoside-triphosphate reductase (UTP) (RNTR4), EC 1.17.4.2
   Reduced thioredoxin + UTP -> dUTP + H2O + Oxidized thioredoxin  (cytosol)
   Genes: g.27477.CDS.64 or g.27477.CDS.3509 or g.27477.CDS.4672 or g.27477.CDS.5425

58. Sulfate Adenylyltransferase (SADT), EC 2.7.7.4
   ATP + H+ + sulfate -> 5-adenylyl sulfate(2-) + Diphosphate  (cytosol)
   Genes: 742733.3.1851_13.peg

59. Thymidylate Synthase (TMDS), EC 2.1.1.45
   dUMP + 5,10-Methylenetetrahydrofolate -> 7,8-Dihydrofolate + dTMP  (cytosol)
   Genes: 742733.3.5233_20.peg or 742733.3.896_20.peg

60. DTMP Kinase (DTMPK), EC 2.7.4.12, 2.7.4.13, 2.7.4.9
   ATP + dTMP -> ADP + dTDP  (cytosol)
   Genes: g.27477.CDS.2285

61. UMP Kinase (UMPK), EC 2.7.4.14, 2.7.4.22, 2.7.4.4
   ATP + UMP <-> ADP + UDP  (cytosol)
   Genes: 742733.3.peg.85

62. Uridine triphosphate:AMP phosphotransferase (UTPATPT), EC 2.7.4.10
   AMP + UTP <-> ADP + UDP  (cytosol)
   Genes: 742733.3.5362_17.peg

Genes: g.27477.CDS.5295, g.27477.CDS.4730, g.27477.CDS.5225, g.27477.CDS.2811, 742733.3.5362_17.peg, g.27477.CDS.5390, g.27477.CDS.5354, g.27477.CDS.3826, g.27477.CDS.3524, g.27477.CDS.5671, 742733.3.3554.peg, g.27477.CDS.4886, g.27477.CDS.1366, g.27477.CDS.756, g.27477.CDS.5203, g.27477.CDS.5336, g.27477.CDS.405, g.27477.CDS.3369, g.27477.CDS.890, g.27477.CDS.4159, g.27477.CDS.35, g.27477.CDS.2423, g.27477.CDS.3734, g.27477.CDS.2641, g.27477.CDS.1602, g.27477.CDS.3373, g.27477.CDS.5940, g.27477.CDS.793, g.27477.CDS.2285, g.27477.CDS.5219, g.27477.CDS.2573, g.27477.CDS.4706, g.27477.CDS.3256, g.27477.CDS.935, 742733.3.3046_17.peg, 742733.3.4544_17.peg, g.27477.CDS.3138, g.27477.CDS.1077, g.27477.CDS.5392, g.27477.CDS.1552, g.27477.CDS.1764, g.27477.CDS.225, g.27477.CDS.1713, g.27477.CDS.1971, g.27477.CDS.1461, g.27477.CDS.833, g.27477.CDS.1677, g.27477.CDS.125, g.27477.CDS.1919, g.27477.CDS.1268, g.27477.CDS.971, g.27477.CDS.1358, g.27477.CDS.1959, g.27477.CDS.501, 742733.3.2232_19.peg, 742733.3.2798_19.peg, g.27477.CDS.2452, g.27477.CDS.988, g.27477.CDS.2168, g.27477.CDS.2427, g.27477.CDS.4106, g.27477.CDS.4765, g.27477.CDS.4672, g.27477.CDS.3509, g.27477.CDS.64, g.27477.CDS.5425, 742733.3.1851_13.peg, 742733.3.5233_20.peg, 742733.3.896_20.peg, 742733.3.peg.85, g.27477.CDS.491, g.27477.CDS.3612